# Protein translocation > peroxisome

Organism: Triticum dicoccoides
Source: MapMan bin assignment (PLAZA 5.0)

Protein translocation > peroxisome > importomer translocation system (30):
- TRIDC2BG072820
- TRIDC5BG065500
- LOC119332596 (peroxisome biogenesis protein 5-like)
- LOC119303447 (peroxisomal membrane protein 13-like)
- LOC119329769 (protein APEM9-like)
- TRIDC7BG027640
- LOC119341613 (peroxisome biogenesis protein 5-like)
- LOC119356460 (peroxisome biogenesis protein 6-like)
- TRIDC5AG052270
- LOC119354500 (peroxisomal membrane protein 13-like)
- LOC119274363 (peroxisomal membrane protein PEX14-like)
- LOC119293396 (peroxisomal membrane protein PEX14-like)
- LOC119337676 (peroxisome biogenesis protein 2-like)
- TRIDC2AG067680
- LOC119320752 (peroxisome biogenesis protein 12-like)
- LOC119266708 (peroxisomal membrane protein PEX14-like)
- TRIDC6BG019070
- LOC119329300 (peroxisome biogenesis protein 2-like)
- LOC119332711 (peroxisome biogenesis protein 1-like)
- TRIDC5BG048630
- TRIDC2AG076830
- TRIDC7BG050600
- LOC119365647 (peroxisome biogenesis protein 6-like)
- LOC119363009 (peroxisome biogenesis factor 10-like)
- TRIDC5BG056570
- LOC119268487 (peroxisome biogenesis protein 12-like)
- LOC119315103 (peroxisome biogenesis protein 5-like)
- LOC119353824 (peroxisome biogenesis factor 10-like)
- TRIDC1BG000570
- TRIDC2BG084180

Protein translocation > peroxisome > PEX19 insertion system (10):
LOC119314741 LOC119365286 TRIDC1BG025820 TRIDC2AG059580 TRIDC5AG001820 TRIDC5BG001600 TRIDC6AG038260 TRIDC6BG014560 TRIDC6BG045280 TRIDC7BG055640

Identifier: 23.4
Parent bin: Protein translocation
Child terms with annotated genes: Protein translocation > peroxisome > importomer translocation system (30); Protein translocation > peroxisome > PEX19 insertion system (10)
